Organism: Desulfofustis glycolicus DSM 9705. Proteins placed by automatic annotation (unreviewed entries).

Sub-pathway: protein N(6)-(lipoyl)lysine from octanoyl-[acyl-carrier-protein]
Step 2 of 2: lipoyl synthase (EC 2.8.1.8); lipoyl(octanoyl) transferase (EC 2.3.1.181). Genes: lipA (SAMN02745124_01671, A0A1M5VG35)
  [[Fe-S] cluster scaffold protein carrying a second [4Fe-4S](2+) cluster] + N(6)-octanoyl-L-lysyl-[protein] + 2 oxidized [2Fe-2S]-[ferredoxin] + 2 S-adenosyl-L-methionine + 4 H(+) = [[Fe-S] cluster scaffold protein] + N(6)-[(R)-dihydrolipoyl]-L-lysyl-[protein] + 4 Fe(3+) + 2 hydrogen sulfide + 2 5'-deoxyadenosine + 2 L-methionine + 2 reduced [2Fe-2S]-[ferredoxin] [RHEA:16585]
  octanoyl-[ACP] + L-lysyl-[protein] = N(6)-octanoyl-L-lysyl-[protein] + holo-[ACP] + H(+) [RHEA:17665]

Pathway: protein lipoylation via endogenous pathway (protein modification) in Desulfofustis glycolicus DSM 9705.
